Phytohormone action > signalling peptides > CRP (cysteine-rich-peptide) category > STIG1-peptide activity
Aquilegia oxysepala, MapMan bin assignment (PLAZA 5.0)

Identifier: 11.10.2.2
Parent bin: Phytohormone action > signalling peptides > CRP (cysteine-rich-peptide) category
Child terms with annotated genes: Phytohormone action > signalling peptides > CRP (cysteine-rich-peptide) category > STIG1-peptide activity > STIG1/GRI-precursor polypeptide (10)

Phytohormone action > signalling peptides > CRP (cysteine-rich-peptide) category > STIG1-peptide activity > STIG1/GRI-precursor polypeptide (10):
Aqoxy1G03059, Aqoxy1G03432, Aqoxy1G03430, Aqoxy3G01944, Aqoxy3G01943, Aqoxy4G01348, Aqoxy4G01347, Aqoxy4G01492, Aqoxy1G02389, Aqoxy4G01491
